Protein lipoylation via exogenous pathway in Bhargavaea ginsengi

Class: Protein modification. Proteins placed by automatic annotation (unreviewed entries).

Sub-pathway: protein N(6)-(lipoyl)lysine from lipoate
Step 1 of 2: lipoate--protein ligase (EC 6.3.1.20). Genes: SAMN04488127_2859 (A0A1H7BS57)
  L-lysyl-[lipoyl-carrier protein] + (R)-lipoate + ATP = N(6)-[(R)-lipoyl]-L-lysyl-[lipoyl-carrier protein] + AMP + diphosphate + H(+) [RHEA:49288]
